One subsystem of EMBL GEMs Mycobacterium obuense DSM 44075, a genome-scale metabolic model of Mycobacterium obuense DSM 44075: 10 reactions and 14 genes.
The model file names no subsystems; reactions are grouped by the subsystem or pathway that their identifiers have in BiGG, VMH, KEGG or MetaCyc, so a group may be only a fragment of its pathway.

- Sedoheptulose 1,7-bisphosphate ⇌ Dihydroxyacetone phosphate + D-Erythrose 4-phosphate in the cytosol. Sedoheptulose 1,7-bisphosphate D-glyceraldehyde-3-phosphate-lyase (EC 4.1.2.13), encoded by WP_048422302.1 or WP_048424279.1.
- Glyceraldehyde 3-phosphate + Sedoheptulose 7-phosphate ⇌ D-Erythrose 4-phosphate + D-Fructose 6-phosphate in the cytosol. Transaldolase (EC 2.2.1.2), encoded by WP_048422134.1.
- D-Erythrose 4-phosphate + D-Xylulose 5-phosphate ⇌ D-Fructose 6-phosphate + Glyceraldehyde 3-phosphate in the cytosol. Transketolase (EC 2.2.1.1), encoded by WP_048422200.1 or (WP_046363663.1 and WP_048423469.1).
- Alpha-D-Ribose 5-phosphate + D-Xylulose 5-phosphate ⇌ Glyceraldehyde 3-phosphate + Sedoheptulose 7-phosphate in the cytosol. Transketolase (EC 2.2.1.1), encoded by WP_048422200.1 or (WP_046363663.1 and WP_048423469.1).
- NADP+ + Beta D glucose 6 phosphate → 6-phospho-D-glucono-1,5-lactone + H+ + NADPH in the cytosol. Beta-D-Glucose-6-phosphate NADP+ 1-oxoreductase (EC 1.1.1.49), encoded by WP_048424416.1.
- D-Glucose 6-phosphate + NADP+ ⇌ 6-phospho-D-glucono-1,5-lactone + H+ + NADPH in the cytosol. Glucose 6-phosphate dehydrogenase (EC 1.1.1.49), encoded by WP_048422135.1 or WP_048424416.1.
- 6-phospho-D-glucono-1,5-lactone + H2O → 6-Phospho-D-gluconate + H+ in the cytosol. 6-phosphogluconolactonase (EC 3.1.1.31), encoded by WP_048422136.1.
- 6-Phospho-D-gluconate + NADP+ → CO2 + NADPH + D-Ribulose 5-phosphate in the cytosol. Phosphogluconate dehydrogenase (EC 1.1.1.44), encoded by WP_046365062.1 or WP_046366838.1.
- D-Ribulose 5-phosphate ⇌ D-Xylulose 5-phosphate in the cytosol. Ribulose 5-phosphate 3-epimerase (EC 5.1.3.1), encoded by WP_048422148.1.
- Alpha-D-Ribose 5-phosphate ⇌ D-Ribulose 5-phosphate in the cytosol. Ribose-5-phosphate isomerase (EC 5.3.1.6), encoded by WP_046364518.1 or WP_048422708.1.

Subsystem: Pentose phosphate pathway